Complex: Predicted complex ANKFY1-IFNA2
Organism: Homo sapiens
Complex Portal accession: CPX-16913

Components:
1. IFNA2 (Interferon alpha-2, UniProt P01563)
2. ANKFY1 (Ankyrin repeat and FYVE domain-containing protein 1, UniProt Q9P2R3)

hu.MAP: huMAP3_12281.1
Evidence: machine learning method evidence used in automatic assertion (ECO:0008004)